A KEGG organism pathway
Organism: Actinomyces urogenitalis (Prokaryotes > Bacteria > Actinomycetota > Actinomyces)
Derived from the reference map by orthology, which does not show that the pathway is active here.
Only part of this genome's gene assignments is listed here.

[Reactions]
- L-Methionine => S-Adenosyl-L-methionine. Orthophosphate + Diphosphate + S-Adenosyl-L-methionine <=> ATP + L-Methionine + H2O (R00177, EC 2.5.1.6). Catalysed by S-adenosylmethionine synthetase: metK (R3I39_08565).
- cis-beta-D-Glucosyl-2-hydroxycinnamate => cis-2-Hydroxycinnamate. cis-beta-D-Glucosyl-2-hydroxycinnamate + H2O <=> cis-2-Hydroxycinnamate + D-Glucose (R04998, EC 3.2.1.21). Catalysed by beta-glucosidase: R3I39_01970, R3I39_07640, R3I39_09715, R3I39_11065; beta-glucosidase: R3I39_06710.

This pathway is Biosynthesis of various plant secondary metabolites - Actinomyces urogenitalis.
KEGG pathway auo00999
Class: Metabolism > Biosynthesis of other secondary metabolites
